Organism: Fragaria vesca
Source: MapMan bin assignment (PLAZA 5.0)

Genes assigned to this bin (1):
- FvH4_1g14810

MapMan bin: Protein translocation > nucleus > nucleocytoplasmic transport > nuclear pore complex (NPC) > central subcomplex > nucleoporin (NUP58)
Identifier: 23.5.1.1.6.3
Parent bin: Protein translocation > nucleus > nucleocytoplasmic transport > nuclear pore complex (NPC) > central subcomplex
